Purine biosynthesis in Brevinematales bacterium NS

Genome GCA_025266855.1 (Spirochaetota); 17 of 20 orthologous groups present.

- PurF, Glutamine phosphoribosylpyrophosphate amidotransferase (COG0034; EC 2.4.2.14): BREVNS_2009 (QJR22759.1, 476 aa)
  5-phospho-beta-D-ribosylamine + L-glutamate + diphosphate = 5-phospho-alpha-D-ribose 1-diphosphate + L-glutamine + H2O
- PurD, Phosphoribosylamine-glycine ligase (COG0151; EC 6.3.4.13): BREVNS_2039 (QJR22789.1, 424 aa)
  5-phospho-beta-D-ribosylamine + glycine + ATP = N(1)-(5-phospho-beta-D-ribosyl)glycinamide + ADP + phosphate + H(+)
- PurN, Folate-dependent phosphoribosylglycinamide formyltransferase (COG0299; EC 2.1.2.2): BREVNS_2086 (QJR22836.1, 215 aa)
  N(1)-(5-phospho-beta-D-ribosyl)glycinamide + (6R)-10-formyltetrahydrofolate = N(2)-formyl-N(1)-(5-phospho-beta-D-ribosyl)glycinamide + (6S)-5,6,7,8-tetrahydrofolate + H(+)
- PurU, Formyltetrahydrofolate hydrolase (COG0788; EC 3.5.1.10): BREVNS_0067 (QJR20817.1, 284 aa)
  (6R)-10-formyltetrahydrofolate + H2O = (6S)-5,6,7,8-tetrahydrofolate + formate + H(+)
- PurL1, Phosphoribosylformylglycinamidine (FGAM) synthase, synthetase domain (COG0046; EC 6.3.5.3): BREVNS_0024 (QJR20774.1, 727 aa)
  N(2)-formyl-N(1)-(5-phospho-beta-D-ribosyl)glycinamide + L-glutamine + ATP + H2O = 2-formamido-N(1)-(5-O-phospho-beta-D-ribosyl)acetamidine + L-glutamate + ADP + phosphate + H(+)
- PurL2, Phosphoribosylformylglycinamidine (FGAM) synthase, glutamine amidotransferase domain (COG0047; EC 6.3.5.3): BREVNS_0960 (QJR21710.1, 234 aa)
  N(2)-formyl-N(1)-(5-phospho-beta-D-ribosyl)glycinamide + L-glutamine + ATP + H2O = 2-formamido-N(1)-(5-O-phospho-beta-D-ribosyl)acetamidine + L-glutamate + ADP + phosphate + H(+)
- PurS, Phosphoribosylformylglycinamidine (FGAM) synthase, PurS subunit (COG1828; EC 6.3.5.3): BREVNS_0036 (QJR20786.1, 78 aa)
  N(2)-formyl-N(1)-(5-phospho-beta-D-ribosyl)glycinamide + L-glutamine + ATP + H2O = 2-formamido-N(1)-(5-O-phospho-beta-D-ribosyl)acetamidine + L-glutamate + ADP + phosphate + H(+)
- PurM, Phosphoribosylaminoimidazole (AIR) synthetase (COG0150; EC 6.3.3.1): BREVNS_1597 (QJR22347.1, 385 aa)
  2-formamido-N(1)-(5-O-phospho-beta-D-ribosyl)acetamidine + ATP = 5-amino-1-(5-phospho-beta-D-ribosyl)imidazole + ADP + phosphate + H(+)
- PurK, Phosphoribosylaminoimidazole carboxylase (NCAIR synthetase) (COG0026; EC 6.3.4.18): BREVNS_1883 (QJR22633.1, 378 aa)
  5-amino-1-(5-phospho-beta-D-ribosyl)imidazole + hydrogencarbonate + ATP = 5-carboxyamino-1-(5-phospho-D-ribosyl)imidazole + ADP + phosphate + 2 H(+)
- PurE, Phosphoribosylcarboxyaminoimidazole (NCAIR) mutase (COG0041; EC 5.4.99.18): BREVNS_1884 (QJR22634.1, 174 aa)
  5-carboxyamino-1-(5-phospho-D-ribosyl)imidazole + H(+) = 5-amino-1-(5-phospho-D-ribosyl)imidazole-4-carboxylate
- PurC, Phosphoribosylaminoimidazole-succinocarboxamide (SAICAR) synthase (COG0152; EC 6.3.2.6): BREVNS_0060 (QJR20810.1, 295 aa)
  5-amino-1-(5-phospho-D-ribosyl)imidazole-4-carboxylate + L-aspartate + ATP = (2S)-2-[5-amino-1-(5-phospho-beta-D-ribosyl)imidazole-4-carboxamido]succinate + ADP + phosphate + 2 H(+)
- PurB, Adenylosuccinate lyase (COG0015; EC 4.3.2.2): BREVNS_1589 (QJR22339.1, 474 aa)
  (1) N(6)-(1,2-dicarboxyethyl)-AMP = fumarate + AMP. (2) (2S)-2-[5-amino-1-(5-phospho-beta-D-ribosyl)imidazole-4-carboxamido]succinate = 5-amino-1-(5-phospho-beta-D-ribosyl)imidazole-4-carboxamide + fumarate
- PurH, Phosphoribosylaminoimidazolecarboxamide formyltransferase (AICAR transformylase) (COG0138; EC 2.1.2.3): BREVNS_2046 (QJR22796.1, 515 aa)
  (6R)-10-formyltetrahydrofolate + 5-amino-1-(5-phospho-beta-D-ribosyl)imidazole-4-carboxamide = 5-formamido-1-(5-phospho-D-ribosyl)imidazole-4-carboxamide + (6S)-5,6,7,8-tetrahydrofolate
- PurA, Adenylosuccinate synthase (COG0104; EC 6.3.4.4): BREVNS_2230 (QJR22980.1, 427 aa)
  IMP + L-aspartate + GTP = N(6)-(1,2-dicarboxyethyl)-AMP + GDP + phosphate + 2 H(+)
- GuaB, IMP dehydrogenase/GMP reductase (COG0516; EC 1.1.1.205): BREVNS_0483 (QJR21233.1, 500 aa)
  IMP + NAD(+) + H2O = XMP + NADH + H(+)
- GuaA1, GMP synthase, glutamine amidotransferase domain (COG0518; EC 6.3.5.2): BREVNS_0746 (QJR21496.1, 511 aa)
  XMP + L-glutamine + ATP + H2O = GMP + L-glutamate + AMP + diphosphate + 2 H(+)
- GuaA2, GMP synthase, PP-ATPase domain/subunit (COG0519; EC 6.3.5.2): BREVNS_0746 (QJR21496.1, 511 aa)
  XMP + L-glutamine + ATP + H2O = GMP + L-glutamate + AMP + diphosphate + 2 H(+)
Not found in this genome: PurT (COG0027), PurP (COG1759), PurO (COG3363)
